A KEGG organism pathway
Organism: Lichenihabitans sp. PAMC28606 (Prokaryotes > Bacteria > Alphaproteobacteria > Lichenihabitans)
Genes are placed on KEGG's reference pathway by orthology. The organism may not use every step.

Reactions:
D-Glucose 1-phosphate => dTDP-glucose. dTTP + D-Glucose 1-phosphate <=> Diphosphate + dTDP-glucose (R02328, EC 2.7.7.24). Catalysed by glucose-1-phosphate thymidylyltransferase: rfbA (LGH83_12590), LGH83_12775.
dTDP-glucose => dTDP-4-oxo-6-deoxy-D-glucose. dTDP-glucose <=> dTDP-4-oxo-6-deoxy-D-glucose + H2O (R06513, EC 4.2.1.46). Catalysed by dTDP-glucose 4,6-dehydratase: rfbB (LGH83_12600).

The pathway described above: Acarbose and validamycin biosynthesis - Lichenihabitans sp. PAMC28606
KEGG pathway liz00525
Class: Metabolism > Biosynthesis of other secondary metabolites
